Organism: Glycine max
Source: MapMan bin assignment (MapMan store resource 533)

Genes assigned to this bin (4):
- HGS (homoglutathione synthetase)
- LOC100778473 (glutathione synthetase, chloroplastic)
- LOC100784737 (glutathione synthetase, chloroplastic)
- LOC100813419 (glutathione synthetase, chloroplastic-like)

MapMan bin: Redox homeostasis > glutathione-based redox regulation > glutathione biosynthesis > glutathione synthetase (GS)
Identifier: 10.3.1.2
Parent bin: Redox homeostasis > glutathione-based redox regulation > glutathione biosynthesis
